Organism: Pseudoselenomonas ruminis. Proteins placed by automatic annotation (unreviewed entries).

Sub-pathway: 2-oxobutanoate from L-threonine
Step 1 of 1: threonine ammonia-lyase (EC 4.3.1.19). Genes: FZ040_03855 (A0A5D6W5Z1)
  L-threonine = 2-oxobutanoate + NH4(+) [RHEA:22108]

Sub-pathway: L-isoleucine from 2-oxobutanoate
Step 1 of 4: acetolactate synthase (EC 2.2.1.6). Genes: ilvB (FZ040_03975, A0A5D6WAY9), ilvN (FZ040_00055, A0A5D6WBV3), ilvN (FZ040_03970, A0A5D6WC41), ilvB (FZ040_00080, A0A5D6WD76)
  2 pyruvate + H(+) = (2S)-2-acetolactate + CO2 [RHEA:25249]
Step 2 of 4: ketol-acid reductoisomerase (NADP(+)) (EC 1.1.1.86); ketol-acid reductoisomerase [NAD(P)(+)] (EC 1.1.1.383). Genes: ilvC (FZ040_00060, A0A5D6W9I3)
  (2R)-2,3-dihydroxy-3-methylbutanoate + NADP(+) = (2S)-2-acetolactate + NADPH + H(+) [RHEA:22068]
  (2R,3R)-2,3-dihydroxy-3-methylpentanoate + NADP(+) = (S)-2-ethyl-2-hydroxy-3-oxobutanoate + NADPH + H(+) [RHEA:13493]
Step 3 of 4: dihydroxy-acid dehydratase (EC 4.2.1.9). Genes: ilvD (FZ040_01920, A0A5D6W8L1)
  (2R,3R)-2,3-dihydroxy-3-methylpentanoate = (S)-3-methyl-2-oxopentanoate + H2O [RHEA:27694]
  (2R)-2,3-dihydroxy-3-methylbutanoate = 3-methyl-2-oxobutanoate + H2O [RHEA:24809]
Step 4 of 4: branched-chain-amino-acid transaminase (EC 2.6.1.42). Genes: FZ040_10425 (A0A5D6VZ67)
  L-isoleucine + 2-oxoglutarate = (S)-3-methyl-2-oxopentanoate + L-glutamate [RHEA:24801]
  L-leucine + 2-oxoglutarate = 4-methyl-2-oxopentanoate + L-glutamate [RHEA:18321]
  L-valine + 2-oxoglutarate = 3-methyl-2-oxobutanoate + L-glutamate [RHEA:24813]

Pathway: L-isoleucine biosynthesis (amino-acid biosynthesis) in Pseudoselenomonas ruminis.
